Myo-inositol degradation into acetyl-CoA in Paenibacillus selenitireducens

Class: Polyol metabolism. Proteins placed by automatic annotation (unreviewed entries).

Sub-pathway: acetyl-CoA from myo-inositol
Step 5 of 7: 5-dehydro-2-deoxygluconokinase (EC 2.7.1.92). Genes: iolC (BVG16_21610, A0A1T2X5Q2)
  5-dehydro-2-deoxy-D-gluconate + ATP = 6-phospho-5-dehydro-2-deoxy-D-gluconate + ADP + H(+) [RHEA:13497]
Step 7 of 7: methylmalonate-semialdehyde dehydrogenase (CoA acylating) (EC 1.2.1.27). Genes: iolA (BVG16_21605, A0A1T2X6I2)
  3-oxopropanoate + NAD(+) + CoA + H2O = hydrogencarbonate + acetyl-CoA + NADH + H(+) [RHEA:76615]
  2-methyl-3-oxopropanoate + NAD(+) + CoA + H2O = propanoyl-CoA + hydrogencarbonate + NADH + H(+) [RHEA:20804]
